Toll-like receptor signaling pathway - Artibeus jamaicensis (Jamaican fruit-eating bat)
KEGG pathway ajm04620
Organism: Artibeus jamaicensis (Jamaican fruit-eating bat) (Eukaryotes > Animals > Mammals > Chiroptera)
The steps and any description are KEGG's general ones. This genome's genes are matched to them by orthology.
Class: Organismal Systems > Immune system

Specific families of pattern recognition receptors are responsible for detecting microbial pathogens and generating innate immune responses. Toll-like receptors (TLRs) are membrane-bound receptors identified as homologs of Toll in Drosophila. Mammalian TLRs are expressed on innate immune cells, such as macrophages and dendritic cells, and respond to the membrane components of Gram-positive or Gram-negative bacteria. Pathogen recognition by TLRs provokes rapid activation of innate immunity by inducing production of proinflammatory cytokines and upregulation of costimulatory molecules. TLR signaling pathways are separated into two groups: a MyD88-dependent pathway that leads to the production of proinflammatory cytokines with quick activation of NF-{kappa}B and MAPK, and a MyD88-independent pathway associated with the induction of IFN-beta and IFN-inducible genes, and maturation of dendritic cells with slow activation of NF-{kappa}B and MAPK.

## Interactions and regulation (reference wiring, genes placed by orthology)
- Key: -> activation, -| inhibition, => induced expression, =| repressed expression, --- binding, -+- dissociation, ..> indirect effect, -/- lost interaction, ... state change.
- TLR1 --- TLR2
- TLR2 -> RAC1/119051762 [RAC1]; the complex of MYD88 + TOLLIP + TIRAP
- RAC1/119051762 [RAC1] -> PIK3CA group (PIK3CA, PIK3CB, PIK3CD, PIK3R3, PIK3R1, PIK3R2)
- PIK3CA group -> AKT2/AKT3/AKT1 (indirect effect)
- AKT2/AKT3/AKT1 -> NFKB1/RELA (indirect effect)
- NFKB1/RELA => TNF; IL1B/119045049 [IL1B]; IL6; IL12B; CXCL8/119052819 [IL8]; CCL5; 119061590 [CCL3]/119062643 [CCL3]; 119061559 [CCL4]/119061574 [CCL4]/119062572 [CCL4]
- LY96 --- TLR4
- TLR4 -> MYD88; TICAM2
- TICAM2 -> TICAM1
- TICAM1 -> TRAF3; the complex of TRAF6 + RIPK1
- the complex of TRAF6 + RIPK1 -> MAP3K7
- MAP3K7 -> IKBKB; MAP2K3/MAP2K6; MAP2K4/MAP2K7/119061575 [MAP2K4] (phosphorylation)
- IKBKB phosphorylates NFKBIA
- NFKBIA -| NFKB1/RELA
- MAP2K4/MAP2K7/119061575 [MAP2K4] phosphorylates MAPK9/MAPK8/MAPK10
- MAPK9/MAPK8/MAPK10 phosphorylates FOS/JUN
- FOS/JUN => TNF; IL1B/119045049 [IL1B]; IL6; IL12B; CXCL8/119052819 [IL8]; CCL5; 119061590 [CCL3]/119062643 [CCL3]; 119061559 [CCL4]/119061574 [CCL4]/119062572 [CCL4]
- MAP2K3/MAP2K6 phosphorylates MAPK12 group (MAPK12, MAPK11, MAPK14, MAPK13)
- MAPK12 group -> FOS/JUN
- TRAF3 -> the complex of TBK1 + IKBKE
- the complex of TBK1 + IKBKE -> IRF7; IRF3 (phosphorylation)
- IRF7 => 119058844 [IFNA] group (119058844 [IFNA], 119045866 [IFNA], 119045867 [IFNA], 119056303 [IFNA], 119049818 [IFNA]); IFNB1
- IRF3 => CD40; CD80; CD86; IFNB1; CXCL10; CXCL11; CXCL9
- MYD88 -> the complex of IRAK1 + IRAK4; FADD
- FADD -> CASP8
- the complex of IRAK1 + IRAK4 -> TRAF6
- TRAF6 -> MAP3K7; IRF5
- IRF5 => TNF; IL1B/119045049 [IL1B]; IL6; IL12B; CXCL8/119052819 [IL8]; CCL5; 119061590 [CCL3]/119062643 [CCL3]; 119058844 [IFNA] group; IFNB1
- IRF5 is linked to 119061559 [CCL4]/119061574 [CCL4]/119062572 [CCL4] (relation type not given)
- TLR6 --- TLR2
- CD14/119040610 [CD14] -> TLR4
- the complex of MYD88 + TIRAP -> TRAF6
- TAB1 --- TAB2; MAP3K7
- the complex of IKBKB + CHUK + IKBKG -> NFKB1
- TLR5 -> MYD88
- RIPK1 -| TRAF6
- MAP3K8 -| NFKB1
- MAP3K8 phosphorylates MAP2K1/MAP2K2
- MAP2K1/MAP2K2 phosphorylates MAPK3/MAPK1
- MAPK3/MAPK1 -> FOS/JUN
- 119036673 [TLR9] -> MYD88
- MYD88 -> IRAK1
- TLR3 -> TICAM1
- TLR7/TLR8 --- MYD88
- IRAK4 --- TRAF6
- IRAK4 -> IRAK1 (phosphorylation)
- IRAK1 -> IRF7 (phosphorylation)
- TRAF6 -> IRF7 (phosphorylation)
- SPP1 -> IRF7
- CHUK phosphorylates IRF7
- 119058844 [IFNA] group -> IFNAR1/IFNAR2
- IFNAR1/IFNAR2 -> JAK1; TYK2
- TYK2 -> the complex of IRF9 + STAT2 + STAT1
- the complex of IRF9 + STAT2 + STAT1 => CXCL10; CXCL11
- JAK1 -> the complex of IRF9 + STAT2 + STAT1
- IFNB1 -> IFNAR1/IFNAR2
- STAT1 => CXCL9

## Genes
- TLR1 (119045602): toll-like receptor 1 [K05398]
- TLR2 (119065905): toll-like receptor 2 isoform X1 [K10159]
- TLR6 (119045601): toll-like receptor 6 [K10169]
- LBP (119063263): lipopolysaccharide-binding protein [K05399]
- 119040610: monocyte differentiation antigen CD14-like [K04391]
- CD14 (119051069): monocyte differentiation antigen CD14 [K04391]
- LY96 (119053418): lymphocyte antigen 96 isoform X1 [K05400]
- TLR3 (119036871): toll-like receptor 3 [K05401]
- TLR4 (119056324): toll-like receptor 4 isoform X1 [K10160]
- TLR5 (119036537): toll-like receptor 5 [K10168]
- TLR7 (119058368): toll-like receptor 7 [K05404]
- TLR8 (119058330): toll-like receptor 8 [K10170]
- CTSK (119034729): cathepsin K [K01371; EC 3.4.22.38]
- 119036673: toll-like receptor 9 isoform X1 [K10161]
- RAC1 (119041500): ras-related C3 botulinum toxin substrate 1 [K04392]
- 119051762: rho-related BTB domain-containing protein 1-like [K04392]
- PIK3CA (119043036): phosphatidylinositol 4,5-bisphosphate 3-kinase catalytic subunit alpha isoform [K00922; EC 2.7.1.153]
- PIK3CB (119044861): phosphatidylinositol 4,5-bisphosphate 3-kinase catalytic subunit beta isoform isoform X1 [K00922; EC 2.7.1.153]
- PIK3CD (119064089): phosphatidylinositol 4,5-bisphosphate 3-kinase catalytic subunit delta isoform isoform X1 [K00922; EC 2.7.1.153]
- PIK3R3 (119052227): phosphatidylinositol 3-kinase regulatory subunit gamma isoform X1 [K02649]
- PIK3R1 (119053288): phosphatidylinositol 3-kinase regulatory subunit alpha isoform X1 [K02649]
- PIK3R2 (119046830): phosphatidylinositol 3-kinase regulatory subunit beta [K02649]
- AKT2 (119040479): RAC-beta serine/threonine-protein kinase [K04456; EC 2.7.11.1]
- AKT3 (119053408): RAC-gamma serine/threonine-protein kinase [K04456; EC 2.7.11.1]
- AKT1 (119063115): RAC-alpha serine/threonine-protein kinase [K04456; EC 2.7.11.1]
- TOLLIP (119050127): toll-interacting protein [K05402]
- MYD88 (119051446): myeloid differentiation primary response protein MyD88 isoform X1 [K04729]
- TIRAP (119041089): toll/interleukin-1 receptor domain-containing adapter protein isoform X1 [K05403]
- FADD (119041863): FAS-associated death domain protein [K02373]
- CASP8 (119065511): caspase-8 [K04398; EC 3.4.22.61]
- IRAK4 (119061695): interleukin-1 receptor-associated kinase 4 isoform X1 [K04733; EC 2.7.11.1]
- IRAK1 (119053563): interleukin-1 receptor-associated kinase 1 [K04730; EC 2.7.11.1]
- TRAF6 (119036455): TNF receptor-associated factor 6 [K03175; EC 2.3.2.27]
- TAB1 (119060232): TGF-beta-activated kinase 1 and MAP3K7-binding protein 1 isoform X1 [K04403]
- TAB2 (119057909): TGF-beta-activated kinase 1 and MAP3K7-binding protein 2 isoform X1 [K04404]
- MAP3K7 (119041421): mitogen-activated protein kinase kinase kinase 7 isoform X1 [K04427; EC 2.7.11.25]
- IKBKG (119053789): NF-kappa-B essential modulator isoform X1 [K07210]
- CHUK (119064546): inhibitor of nuclear factor kappa-B kinase subunit alpha isoform X1 [K04467; EC 2.7.11.10]
- IKBKB (119047140): inhibitor of nuclear factor kappa-B kinase subunit beta isoform X1 [K07209; EC 2.7.11.10]
- NFKBIA (119062929): NF-kappa-B inhibitor alpha [K04734]
- NFKB1 (119057921): nuclear factor NF-kappa-B p105 subunit isoform X1 [K02580]
- RELA (119050282): transcription factor p65 [K04735]
- MAP3K8 (119063905): mitogen-activated protein kinase kinase kinase 8-like isoform X1 [K04415; EC 2.7.11.25]
- MAP2K1 (119057101): dual specificity mitogen-activated protein kinase kinase 1 [K04368; EC 2.7.12.2]
- MAP2K2 (119063754): dual specificity mitogen-activated protein kinase kinase 2 [K04369; EC 2.7.12.2]
- MAPK3 (119040930): mitogen-activated protein kinase 3 [K04371; EC 2.7.11.24]
- MAPK1 (119059157): mitogen-activated protein kinase 1 [K04371; EC 2.7.11.24]
- MAP2K3 (119062274): dual specificity mitogen-activated protein kinase kinase 3 [K04432; EC 2.7.12.2]
- MAP2K6 (119036284): dual specificity mitogen-activated protein kinase kinase 6 isoform X1 [K04433; EC 2.7.12.2]
- 119061575: LOW QUALITY PROTEIN: dual specificity mitogen-activated protein kinase kinase 4-like [K04430; EC 2.7.12.2]
- MAP2K4 (119057169): dual specificity mitogen-activated protein kinase kinase 4 isoform X1 [K04430; EC 2.7.12.2]
- MAP2K7 (119059334): dual specificity mitogen-activated protein kinase kinase 7 isoform X1 [K04431; EC 2.7.12.2]
- MAPK12 (119060490): mitogen-activated protein kinase 12 [K04441; EC 2.7.11.24]
- MAPK11 (119060539): mitogen-activated protein kinase 11 isoform X1 [K04441; EC 2.7.11.24]
- MAPK14 (119050071): mitogen-activated protein kinase 14 isoform X1 [K04441; EC 2.7.11.24]
- MAPK13 (119050081): mitogen-activated protein kinase 13 isoform X2 [K04441; EC 2.7.11.24]
- MAPK9 (119042614): mitogen-activated protein kinase 9 isoform X1 [K04440; EC 2.7.11.24]
- MAPK8 (119046845): mitogen-activated protein kinase 8 isoform X1 [K04440; EC 2.7.11.24]
- MAPK10 (119062834): mitogen-activated protein kinase 10 isoform X2 [K04440; EC 2.7.11.24]
- JUN (119051654): transcription factor Jun [K04448]
- FOS (119049259): protein c-Fos [K04379]
- TNF (119053704): tumor necrosis factor isoform X1 [K03156]
- 119045049: interleukin-1 beta-like [K04519]
- IL1B (119065847): interleukin-1 beta [K04519]
- IL6 (119042560): interleukin-6 isoform X1 [K05405]
- IL12B (119054378): interleukin-12 subunit beta [K05425]
- CXCL8 (119052814): interleukin-8 [K10030]
- 119052819: C-X-C motif chemokine 15-like [K10030]
- CCL5 (119065296): C-C motif chemokine 5 [K12499]
- 119061590: C-C motif chemokine 3-like [K05408]
- 119062643: C-C motif chemokine 3-like [K05408]
- 119061559: C-C motif chemokine 4-like [K12964]
- 119061574: C-C motif chemokine 4 [K12964]
- 119062572: C-C motif chemokine 4 [K12964]
- TICAM2 (119062550): TIR domain-containing adapter molecule 2-like [K05409]
- TICAM1 (119063741): TIR domain-containing adapter molecule 1 [K05842]
- RIPK1 (119051788): receptor-interacting serine/threonine-protein kinase 1 isoform X1 [K02861; EC 2.7.11.1]
- IRF5 (119065652): interferon regulatory factor 5 isoform X1 [K09446]
- IRF7 (119062180): interferon regulatory factor 7 isoform X1 [K09447]
- SPP1 (119040120): osteopontin [K06250]
- IKBKE (119056820): inhibitor of nuclear factor kappa-B kinase subunit epsilon isoform X1 [K07211; EC 2.7.11.10]
- TBK1 (119045546): serine/threonine-protein kinase TBK1 [K05410; EC 2.7.11.10]
- TRAF3 (119037870): TNF receptor-associated factor 3 isoform X1 [K03174]
- IRF3 (119045996): interferon regulatory factor 3 isoform X1 [K05411]
- CD40 (119063314): tumor necrosis factor receptor superfamily member 5 isoform X1 [K03160]
- CD80 (119059148): T-lymphocyte activation antigen CD80 [K05412]
- CD86 (119046982): T-lymphocyte activation antigen CD86 isoform X1 [K05413]
- 119058844: interferon alpha [K05414]
- 119045866: interferon alpha-7 [K05414]
- 119045867: interferon alpha-4 [K05414]
- 119056303: interferon alpha [K05414]
- 119049818: interferon alpha [K05414]
- IFNB1 (119055662): interferon beta [K05415]
- IFNAR1 (119035720): interferon alpha/beta receptor 1 isoform X1 [K05130]
- IFNAR2 (119035719): interferon alpha/beta receptor 2 isoform X1 [K05131]
- JAK1 (119042494): tyrosine-protein kinase JAK1 [K11217; EC 2.7.10.2]
- TYK2 (119055683): non-receptor tyrosine-protein kinase TYK2 isoform X1 [K11219; EC 2.7.10.2]
- STAT1 (119062093): signal transducer and activator of transcription 1-alpha/beta isoform X1 [K11220]
- STAT2 (119040310): signal transducer and activator of transcription 2 [K11221]
- IRF9 (119037294): interferon regulatory factor 9 isoform X1 [K04693]
- CXCL10 (119052834): C-X-C motif chemokine 10 [K12671]
- CXCL9 (119052837): C-X-C motif chemokine 9 [K05416]
- CXCL11 (119052833): C-X-C motif chemokine 11 [K12672]

## Related pathways
- MAPK signaling pathway; Cytokine-cytokine receptor interaction; NF-kappa B signaling pathway; Ubiquitin mediated proteolysis; PI3K-Akt signaling pathway; Apoptosis; Complement and coagulation cascades; JAK-STAT signaling pathway
